Pathway: Pentose phosphate pathway - Urbifossiella limnaea
KEGG pathway uli00030
Organism: Urbifossiella limnaea (Prokaryotes > Bacteria > Planctomycetota > Urbifossiella)
Derived from the reference map by orthology, which does not show that the pathway is active here.
Only part of this genome's gene assignments is listed here.
Class: Metabolism > Carbohydrate metabolism

The pentose phosphate pathway is a process of glucose turnover that produces NADPH as reducing equivalents and pentoses as essential parts of nucleotides. There are two different phases in the pathway. One is irreversible oxidative phase in which glucose-6P is converted to ribulose-5P by oxidative decarboxylation, and NADPH is generated. The other is reversible non-oxidative phase in which phosphorylated sugars are interconverted to generate xylulose-5P, ribulose-5P, and ribose-5P. Phosphoribosyl pyrophosphate (PRPP) formed from ribose-5P is an activated compound used in the biosynthesis of histidine and purine/pyrimidine nucleotides. This pathway map also shows the Entner-Doudoroff pathway where 6-P-gluconate is dehydrated and then cleaved into pyruvate and glyceraldehyde-3P.

Pentose phosphate pathway (Pentose phosphate cycle) (module M00004, complete in this genome):
Step 1: beta-D-Glucose 6-phosphate => D-Glucono-1,5-lactone 6-phosphate. beta-D-Glucose 6-phosphate + NADP+ <=> D-Glucono-1,5-lactone 6-phosphate + NADPH + H+ (R02736, EC 1.1.1.363, 1.1.1.49). Catalysed by glucose-6-phosphate 1-dehydrogenase: zwf (ETAA1_11890). Alternatively: beta-D-Glucose 6-phosphate + NAD+ <=> D-Glucono-1,5-lactone 6-phosphate + NADH + H+ (R10907, EC 1.1.1.363). Catalysed by glucose-6-phosphate 1-dehydrogenase: zwf.
Step 2: D-Glucono-1,5-lactone 6-phosphate => 6-Phospho-D-gluconate. D-Glucono-1,5-lactone 6-phosphate + H2O <=> 6-Phospho-D-gluconate (R02035, EC 3.1.1.31). Catalysed by 6-phosphogluconolactonase: pgl_1 (ETAA1_45570), pgl_2 (ETAA1_49030), pgl_3 (ETAA1_56720).
Step 3: 6-Phospho-D-gluconate => D-Ribulose 5-phosphate. 6-Phospho-D-gluconate + NADP+ <=> D-Ribulose 5-phosphate + CO2 + NADPH + H+ (R01528, EC 1.1.1.44). Catalysed by 6-phosphogluconate dehydrogenase: gndA (ETAA1_20830). Alternatively: 6-Phospho-D-gluconate + NAD+ <=> D-Ribulose 5-phosphate + CO2 + NADH + H+ (R10221, EC 1.1.1.343). Catalysed by 6-phosphogluconate dehydrogenase: gndA.
Step 4: D-Ribulose 5-phosphate <=> D-Xylulose 5-phosphate (R01529, EC 5.1.3.1). Catalysed by ribulose-phosphate 3-epimerase: rpe (ETAA1_34540).
Step 5: From the product of step 3: D-Ribulose 5-phosphate <=> D-Ribose 5-phosphate. D-Ribose 5-phosphate <=> D-Ribulose 5-phosphate (R01056, EC 5.3.1.6). Catalysed by ribose 5-phosphate isomerase A: rpiA (ETAA1_13020); ribose 5-phosphate isomerase B: rpiB (ETAA1_61190).
Step 6: D-Ribose 5-phosphate + D-Xylulose 5-phosphate <=> Sedoheptulose 7-phosphate + D-Glyceraldehyde 3-phosphate. Sedoheptulose 7-phosphate + D-Glyceraldehyde 3-phosphate <=> D-Ribose 5-phosphate + D-Xylulose 5-phosphate (R01641, EC 2.2.1.1). Catalysed by transketolase: dxs_1 (ETAA1_18320), tktB (ETAA1_18330), tkt (ETAA1_23300), dxs_2 (ETAA1_28510), fas2 (ETAA1_28520).
Step 7: Sedoheptulose 7-phosphate + D-Glyceraldehyde 3-phosphate <=> D-Erythrose 4-phosphate + D-Fructose 6-phosphate (R08575, EC 2.2.1.2). Catalysed by transaldolase: tal (ETAA1_03870).
Step 8: D-Erythrose 4-phosphate + D-Xylulose 5-phosphate <=> D-Fructose 6-phosphate + D-Glyceraldehyde 3-phosphate. D-Fructose 6-phosphate + D-Glyceraldehyde 3-phosphate <=> D-Erythrose 4-phosphate + D-Xylulose 5-phosphate (R01067, EC 2.2.1.1). Catalysed by transketolase: dxs_1, tktB, tkt, dxs_2, fas2.
Step 9: D-Fructose 6-phosphate <=> alpha-D-Glucose 6-phosphate. alpha-D-Glucose 6-phosphate <=> D-Fructose 6-phosphate (R13199, EC 5.3.1.9). Catalysed by glucose-6-phosphate isomerase: pgi_1 (ETAA1_59420), pgi_2 (ETAA1_62870).
Step 10: alpha-D-Glucose 6-phosphate <=> beta-D-Glucose 6-phosphate (R02739, EC 5.3.1.9). Catalysed by glucose-6-phosphate isomerase: pgi_1, pgi_2.

Further reactions:
* D-Fructose 6-phosphate => D-Fructose 1,6-bisphosphate. ATP + D-Fructose 6-phosphate <=> ADP + D-Fructose 1,6-bisphosphate (R00756, EC 2.7.1.11). Catalysed by 6-phosphofructokinase 1: pfp_2 (ETAA1_43300); ATP-dependent phosphofructokinase / diphosphate-dependent phosphofructokinase: pfp_1 (ETAA1_33840).
* 2-Dehydro-3-deoxy-6-phospho-D-gluconate <=> D-Glyceraldehyde 3-phosphate + Pyruvate (R05605, EC 4.1.2.14). Catalysed by 2-dehydro-3-deoxyphosphogluconate aldolase / (4S)-4-hydroxy-2-oxoglutarate aldolase: kdgA (ETAA1_15800).
* D-Ribose 5-phosphate <=> 5-Phospho-alpha-D-ribose 1-diphosphate. ATP + D-Ribose 5-phosphate <=> AMP + 5-Phospho-alpha-D-ribose 1-diphosphate (R01049, EC 2.7.6.1). Catalysed by ribose-phosphate pyrophosphokinase: prs (ETAA1_04120).
* 2-Dehydro-3-deoxy-D-gluconate => 2-Dehydro-3-deoxy-6-phospho-D-gluconate. ATP + 2-Dehydro-3-deoxy-D-gluconate <=> ADP + 2-Dehydro-3-deoxy-6-phospho-D-gluconate (R01541, EC 2.7.1.45). Catalysed by 2-dehydro-3-deoxygluconokinase: kdgK_1 (ETAA1_15810), kdgK_2 (ETAA1_47950).
* D-Xylulose 5-phosphate => D-Glyceraldehyde 3-phosphate. D-Xylulose 5-phosphate + Orthophosphate <=> Acetyl phosphate + D-Glyceraldehyde 3-phosphate + H2O (R01621, EC 4.1.2.9). Catalysed by xylulose-5-phosphate/fructose-6-phosphate phosphoketolase: xpkA (ETAA1_39700).
* D-Fructose 6-phosphate <=> D-Fructose 1,6-bisphosphate. Diphosphate + D-Fructose 6-phosphate <=> Orthophosphate + D-Fructose 1,6-bisphosphate (R00764, EC 2.7.1.90). Catalysed by ATP-dependent phosphofructokinase / diphosphate-dependent phosphofructokinase: pfp_1.
* alpha-D-Glucose 6-phosphate <=> beta-D-Fructose 6-phosphate (R02740, EC 5.3.1.9). Catalysed by glucose-6-phosphate isomerase: pgi_1, pgi_2.
* D-Gluconic acid => 6-Phospho-D-gluconate. ATP + D-Gluconic acid <=> ADP + 6-Phospho-D-gluconate (R01737, EC 2.7.1.12). Catalysed by gluconokinase: gntK (ETAA1_47980).
* D-Glycerate => 2-Phospho-D-glycerate. D-Glycerate + ATP <=> 2-Phospho-D-glycerate + ADP (R08572, EC 2.7.1.165). Catalysed by glycerate 2-kinase: ttuD (ETAA1_25920).
* D-Glucono-1,5-lactone => D-Gluconic acid. D-Glucono-1,5-lactone + H2O <=> D-Gluconic acid (R01519, EC 3.1.1.17). Catalysed by gluconolactonase: gnl_2 (ETAA1_11230), gnl_3 (ETAA1_12160), gnl_4 (ETAA1_12580), gnl_5 (ETAA1_12640), gnl_6 (ETAA1_54770).
* D-Ribose <=> D-Ribose 5-phosphate. ATP + D-Ribose <=> ADP + D-Ribose 5-phosphate (R01051, EC 2.7.1.15). Catalysed by ribokinase: rbsK (ETAA1_59030).
* alpha-D-Ribose 1-phosphate <=> D-Ribose 5-phosphate (R01057, EC 5.4.2.2). Catalysed by phosphoglucomutase: pgcA (ETAA1_47210).
* beta-D-Glucose <=> D-Glucono-1,5-lactone. beta-D-Glucose + NAD+ <=> D-Glucono-1,5-lactone + NADH + H+ (R01520, EC 1.1.1.47). Catalysed by glucose 1-dehydrogenase: polS (ETAA1_34450).
* beta-D-Glucose <=> D-Glucono-1,5-lactone. beta-D-Glucose + NADP+ <=> D-Glucono-1,5-lactone + NADPH + H+ (R01521, EC 1.1.1.47). Catalysed by glucose 1-dehydrogenase: polS.
* 2-Deoxy-D-ribose 5-phosphate <=> D-Glyceraldehyde 3-phosphate. 2-Deoxy-D-ribose 5-phosphate <=> D-Glyceraldehyde 3-phosphate + Acetaldehyde (R01066, EC 4.1.2.4). Catalysed by deoxyribose-phosphate aldolase: deoC2 (ETAA1_40710).
* Deoxyribose <=> 2-Deoxy-D-ribose 5-phosphate. 2-Deoxy-D-ribose 5-phosphate + ADP <=> Deoxyribose + ATP (R02750, EC 2.7.1.15). Catalysed by ribokinase: rbsK.

Modules complete in this genome:
* Pentose phosphate pathway (Pentose phosphate cycle) (M00004)
* PRPP biosynthesis, ribose-5P => PRPP (M00005)
* Pentose phosphate pathway, oxidative phase, glucose-6P => ribulose-5P (M00006)
* Pentose phosphate pathway, non-oxidative phase, fructose-6P => ribose-5P (M00007)
